L-cysteine biosynthesis in Sulfuricurvum kujiense DSM 16994

Class: Amino-acid biosynthesis. Proteins placed by automatic annotation (unreviewed entries).

Sub-pathway: L-cysteine from L-serine
Step 2 of 2: cysteine synthase (EC 2.5.1.47). Genes: Sulku_0512 (E4U014), Sulku_1054 (E4U347)
  O-acetyl-L-serine + hydrogen sulfide = L-cysteine + acetate [RHEA:14829]
